TCA cycle in Amycolatopsis japonica MG417 CF17
Subsystem of EMBL GEMs Amycolatopsis japonica MG417 CF17, a genome-scale metabolic model of Amycolatopsis japonica MG417 CF17. It holds 4 reactions and 5 genes.
The model file names no subsystems; reactions are grouped by the subsystem or pathway that their identifiers have in BiGG, VMH, KEGG or MetaCyc, so a group may be only a fragment of its pathway.

1. 2-oxoglutarate synthase (rev) (OOR3r), EC 1.2.7.3
   2-Oxoglutarate + Coenzyme A + H+ + Oxidized ferredoxin -> CO2 + Succinyl-CoA + Reduced ferredoxin  (cytosol)

2. Pyruvate carboxylase (PC), EC 6.4.1.1
   ATP + Bicarbonate + Pyruvate -> ADP + H+ + Oxaloacetate + Phosphate  (cytosol)
   Genes: dut or AJAP_RS08775

3. Pyruvate dehydrogenase (dihydrolipoamide dehydrogenase) reversible (PDHcr), EC 1.8.1.4
   Nicotinamide adenine dinucleotide + Dihydrolipoamide -> H+ + Nicotinamide adenine dinucleotide - reduced + Lipoamide  (cytosol)
   Genes: lpdA or lpdA or (AJAP_RS10275 and AJAP_RS34510)

4. Oxoglutarate dehydrogenase (lipoamide) (AKGDa), EC 1.2.4.2
   2-Oxoglutarate + H+ + Lipoamide <-> CO2 + S Succinyldihydrolipoamide  (cytosol)

Genes: dut, AJAP_RS08775, lpdA, AJAP_RS10275, AJAP_RS34510